One subsystem of AGORA2 Adlercreutzia muris DSM 29508, a genome-scale metabolic model of Adlercreutzia muris DSM 29508, version 2.01: 7 reactions and 11 genes.

1. Acetyl-CoA:carbon-dioxide ligase (ADP-forming), EC 6.4.1.2
   Acetyl-CoA + Carboxybiotin-carboxyl-carrier protein => Holocarboxylase (biotin covalent bound to Lys residue of apoC) + Malonyl-CoA  (cytosol)
   Genes: Adlercreutzia_muris_DSM_29508.RAST.CDS.2020 and unknown gene

2. acetate kinase, EC 2.7.2.1
   Acetate + ATP <=> Acetyl phosphate + ADP  (cytosol)
   Genes: Adlercreutzia_muris_DSM_29508.RAST.CDS.647

3. phosphotransacetylase, EC 2.3.1.8
   Acetyl-CoA + hydrogenphosphate <=> Acetyl phosphate + Coenzyme A  (cytosol)
   Genes: Adlercreutzia_muris_DSM_29508.RAST.CDS.2239

4. alcohol dehydrogenase (butanol), EC 1.1.1.-
   butanol + Nicotinamide adenine dinucleotide <=> Butanal + proton + Nicotinamide adenine dinucleotide - reduced  (cytosol)
   Genes: Adlercreutzia_muris_DSM_29508.RAST.CDS.637 and unknown gene

5. Hydroxyacylglutathione Hydrolase, EC 3.1.2.6
   Water + (R)-S-lactoylglutathionate(1-) => Reduced glutathione + proton + D-lactate  (cytosol)
   Genes: Adlercreutzia_muris_DSM_29508.RAST.CDS.2045

6. Malic Enzyme (NADP), EC 1.1.1.40
   L-malate + Nicotinamide adenine dinucleotide phosphate => Carbon dioxide + Nicotinamide adenine dinucleotide phosphate - reduced + Pyruvate  (cytosol)
   Genes: Adlercreutzia_muris_DSM_29508.RAST.CDS.1241

7. Pyruvate-flavodoxin oxidoreductase (EC 1.2.7.-), EC 1.2.7.1
   Acetyl-CoA + Carbon dioxide + Reduced ferredoxin <=> Coenzyme A + Oxidized ferredoxin + proton + Pyruvate  (cytosol)
   Genes: Adlercreutzia_muris_DSM_29508.RAST.CDS.535 or Adlercreutzia_muris_DSM_29508.RAST.CDS.538 or Adlercreutzia_muris_DSM_29508.RAST.CDS.537 or (Adlercreutzia_muris_DSM_29508.RAST.CDS.921 or Adlercreutzia_muris_DSM_29508.RAST.CDS.2219)

Genes: Adlercreutzia_muris_DSM_29508.RAST.CDS.2020, Adlercreutzia_muris_DSM_29508.RAST.CDS.647, Adlercreutzia_muris_DSM_29508.RAST.CDS.637, Adlercreutzia_muris_DSM_29508.RAST.CDS.2045, Adlercreutzia_muris_DSM_29508.RAST.CDS.1241, Adlercreutzia_muris_DSM_29508.RAST.CDS.535, Adlercreutzia_muris_DSM_29508.RAST.CDS.538, Adlercreutzia_muris_DSM_29508.RAST.CDS.537, Adlercreutzia_muris_DSM_29508.RAST.CDS.921, Adlercreutzia_muris_DSM_29508.RAST.CDS.2219, Adlercreutzia_muris_DSM_29508.RAST.CDS.2239

Subsystem: Pyruvate metabolism